EMBL GEMs Sulfitobacter marinus DSM 23422: Transport, extracellular
Organism: Sulfitobacter marinus DSM 23422
19 reactions and 12 genes.
The model file names no subsystems; reactions are grouped by the subsystem or pathway that their identifiers have in BiGG, VMH, KEGG or MetaCyc, so a group may be only a fragment of its pathway.

1. Acetaldehyde reversible transport (ACALDt)
   Acetaldehyde [extracellular space] ⇌ Acetaldehyde [cytosol]
   Genes: none (spontaneous)

2. L alanine reversible transport via proton symport (ALAt2r)
   L-Alanine [extracellular space] + H+ [extracellular space] ⇌ L-Alanine [cytosol] + H+ [cytosol]
   Genes: WP_093916729.1

3. Alanine-Sodium symporter (ALAt4)
   L-Alanine [extracellular space] + Sodium [extracellular space] → L-Alanine [cytosol] + Sodium [cytosol]
   Genes: WP_093916729.1

4. Choline transport via proton symport (CHLt2)
   Choline [extracellular space] + H+ [extracellular space] ⇌ Choline [cytosol] + H+ [cytosol]

5. CO2 transporter via diffusion (CO2t)
   CO2 [extracellular space] ⇌ CO2 [cytosol]
   Genes: none (spontaneous)

6. D lactate transport via proton symport (D_LACt2)
   H+ [extracellular space] + D-Lactate [extracellular space] ⇌ H+ [cytosol] + D-Lactate [cytosol]

7. Deoxyribose transport via ABC system (DRIBabc)
   ATP [cytosol] + H2O [cytosol] + Deoxyribose [extracellular space] → ADP [cytosol] + H+ [cytosol] + Phosphate [cytosol] + Deoxyribose [cytosol]

8. Glycine reversible transport via proton symport (GLYt2r)
   Glycine [extracellular space] + H+ [extracellular space] ⇌ Glycine [cytosol] + H+ [cytosol]
   Genes: WP_093916729.1

9. H2O transport via diffusion (H2Ot)
   H2O [extracellular space] ⇌ H2O [cytosol]
   Genes: none (spontaneous)

10. H2St
   Hydrogen sulfide [extracellular space] ⇌ Hydrogen sulfide [cytosol]
   Genes: none (spontaneous)

11. Potassium reversible transport  via proton symport (Kt2r)
   H+ [extracellular space] + Potassium [extracellular space] → H+ [cytosol] + Potassium [cytosol]
   Genes: WP_093914656.1 or WP_093915852.1

12. Sodium proton antiporter  HNA is 11 (NAt3_1)
   Sodium [cytosol] + H+ [extracellular space] → H+ [cytosol] + Sodium [extracellular space]
   Genes: WP_093914881.1 or WP_093914882.1 or WP_093914883.1 or WP_093914884.1 or WP_093914885.1 or WP_093914886.1

13. Ammonia reversible transport (NH4t)
   Ammonium [extracellular space] ⇌ Ammonium [cytosol]
   Genes: none (spontaneous)

14. NMN permease (NMNP)
   NMN [extracellular space] → NMN [cytosol]

15. NO transport (diffusion) (NOt)
   Nitric oxide [extracellular space] ⇌ Nitric oxide [cytosol]

16. O2 transport  diffusion (O2t)
   O2 [extracellular space] ⇌ O2 [cytosol]
   Genes: none (spontaneous)

17. Phosphate reversible transport via symport (PIt2r)
   H+ [extracellular space] + Phosphate [extracellular space] ⇌ H+ [cytosol] + Phosphate [cytosol]
   Genes: WP_093916884.1

18. SO4t4 2 (SO4t4_2)
   2 Sodium [extracellular space] + Sulfate [extracellular space] → 2 Sodium [cytosol] + Sulfate [cytosol]
   Genes: WP_093914446.1

19. Spermidine transport out via proton antiport (SPMDt3)
   Spermidine [cytosol] + H+ [extracellular space] → H+ [cytosol] + Spermidine [extracellular space]
   Genes: WP_093915617.1